A KEGG organism pathway
Organism: Lactobacillus gasseri ATCC 33323 (Prokaryotes > Bacteria > Bacilli > Lactobacillus)
Genes are placed on KEGG's reference pathway by orthology. The organism may not use every step.

## Reaction sequence 1
(1) D-Glucose 1-phosphate => dTDP-glucose. dTTP + D-Glucose 1-phosphate <=> Diphosphate + dTDP-glucose (R02328, EC 2.7.7.24). Catalysed by glucose-1-phosphate thymidylyltransferase: LGAS_1135.
(2) dTDP-glucose => dTDP-4-oxo-6-deoxy-D-glucose. dTDP-glucose <=> dTDP-4-oxo-6-deoxy-D-glucose + H2O (R06513, EC 4.2.1.46). Catalysed by dTDP-glucose 4,6-dehydratase: LGAS_1136.
(3) dTDP-4-oxo-6-deoxy-D-glucose <=> dTDP-4-dehydro-beta-L-rhamnose (R06514, EC 5.1.3.13). Catalysed by dTDP-4-dehydrorhamnose 3,5-epimerase: LGAS_1134.
(4) dTDP-4-dehydro-beta-L-rhamnose => dTDP-L-rhamnose. dTDP-L-rhamnose + NADP+ <=> dTDP-4-dehydro-beta-L-rhamnose + NADPH + H+ (R02777, EC 1.1.1.133). Catalysed by dTDP-4-dehydrorhamnose reductase: LGAS_1133.

## Further reactions
* D-Glucose 1-phosphate <=> D-Glucose 6-phosphate (R08639, EC 5.4.2.2). Catalysed by phosphoglucomutase: LGAS_1319.

Name of this pathway: Streptomycin biosynthesis - Lactobacillus gasseri ATCC 33323
KEGG pathway lga00521
Class: Metabolism > Biosynthesis of other secondary metabolites

Streptomycin is an aminocyclitol-aminoglycoside antibiotic produced by Streptomyces griseus. Streptomycin consists of aminocyclitol (streptidine), 6-deoxyhexose (streptose), and N-methyl-L-glucosamine moieties, which are formed by independent biosynthetic pathways. All of the moieties are derived from D-glucose. The streptidine moiety is synthesized via myo-inositol, which is then oxidized at C-1 and transaminated to give scyllo-inosamine. After phosphorylation, the compound is transamidinated by arginine. The same procedure is repeated at the C-3 position. The streptose moiety is made from D-glucose via a dTDP-glucose pathway. The exact biosynthetic route for the N-methyl-L-glucosamine moiety is unknown, though the biosynthetic gene cluster have been proposed.

## Modules complete in this genome
* dTDP-L-Rha biosynthesis, Glc-1P => dTDP-L-Rha (M00793)
